Organism: Solanum tuberosum
Source: MapMan bin assignment (Mercator4 v7, UniTato)

Genes assigned to this bin (1):
- Soltu.DM.12G024380

MapMan bin: RNA processing > organelle RNA modification > C-to-U RNA editing > PPR-type RNA editing factor activities > RNA editing factor *(OTP82)
Identifier: 15.7.3.3.51
Parent bin: RNA processing > organelle RNA modification > C-to-U RNA editing > PPR-type RNA editing factor activities
